RNA processing > organelle machinery > post-transcriptional gene expression regulation > plastidial mRNA processing factor (SOT5)
Hordeum vulgare, MapMan bin assignment (PLAZA 5.0)

Identifier: 16.11.5.10
Parent bin: RNA processing > organelle machinery > post-transcriptional gene expression regulation

Genes assigned to this bin (1):
- Horvu_MOREX_3H01G365400
